Lipid metabolism > glycerolipid biosynthesis > phosphatidylethanolamine > lyso-phosphatidylethanolamine acyltransferase (LPEAT)
Hordeum vulgare, MapMan bin assignment (PLAZA 5.0)

Identifier: 5.2.4.4
Parent bin: Lipid metabolism > glycerolipid biosynthesis > phosphatidylethanolamine

Genes assigned to this bin (3):
- Horvu_MOREX_7H01G563800
- Horvu_MOREX_3H01G264100
- Horvu_MOREX_1H01G376500
